Gluconeogenesis in Litoreibacter arenae DSM 19593

Class: Carbohydrate biosynthesis. Proteins placed by automatic annotation (unreviewed entries).

Member: glucose-6-phosphate isomerase (EC 5.3.1.9). Genes: pgi (thalar_01744, S9QH49)
  alpha-D-glucose 6-phosphate = beta-D-fructose 6-phosphate [RHEA:11816]
Member: triose-phosphate isomerase (EC 5.3.1.1). Genes: tpiA (thalar_01292, S9QEV4)
  D-glyceraldehyde 3-phosphate = dihydroxyacetone phosphate [RHEA:18585]
Member: phosphoenolpyruvate carboxykinase (ATP) (EC 4.1.1.49). Genes: pckA (thalar_02655, S9Q6C5)
  oxaloacetate + ATP = phosphoenolpyruvate + ADP + CO2 [RHEA:18617]
Member: pyruvate carboxylase (EC 6.4.1.1). Genes: thalar_01175 (S9S0S5)
  hydrogencarbonate + pyruvate + ATP = oxaloacetate + ADP + phosphate + H(+) [RHEA:20844]
